7-cyano-7-deazaguanine biosynthesis in Pararobbsia alpina

Class: Purine metabolism. Proteins placed by automatic annotation (unreviewed entries).

Member: 6-carboxytetrahydropterin synthase (EC 4.1.2.50). Genes: LMG28138_00755 (A0A6S7B2P6)
  7,8-dihydroneopterin 3'-triphosphate + H2O = 6-carboxy-5,6,7,8-tetrahydropterin + triphosphate + acetaldehyde + 2 H(+) [RHEA:27966]
Member: 7-carboxy-7-deazaguanine synthase (EC 4.3.99.3). Genes: queE (LMG28138_00756, A0A6S7B689)
  6-carboxy-5,6,7,8-tetrahydropterin + H(+) = 7-carboxy-7-carbaguanine + NH4(+) [RHEA:27974]
Member: 7-cyano-7-deazaguanine synthase (EC 6.3.4.20). Genes: queC (LMG28138_00757, A0A6S7AVF4)
  7-carboxy-7-carbaguanine + NH4(+) + 2 ATP = 7-cyano-7-carbaguanine + 2 AMP + 2 diphosphate + 2 H(+) [RHEA:27982]
